Pyridoxal phosphate biosynthesis in Cetobacterium somerae CS2105-BJ

Genome GCF_022430525.1 (Fusobacteriota); 2 of 8 orthologous groups present.

- PdxB, 4-phosphoerythronate dehydrogenase (COG1052; EC 1.1.1.290): MKD34_RS10165 (WP_240221354.1, 328 aa)
  4-phospho-D-erythronate + NAD(+) = (R)-3-hydroxy-2-oxo-4-phosphooxybutanoate + NADH + H(+)
- dxs, Deoxyxylulose-5-phosphate synthase (COG1154; EC 2.2.1.7): MKD34_RS07955 (WP_240218980.1, 607 aa)
  D-glyceraldehyde 3-phosphate + pyruvate + H(+) = 1-deoxy-D-xylulose 5-phosphate + CO2
Not found in this genome: pdxA (COG1995), pdxJ (COG0854), pdxK (COG2240), pdxH (COG0259), SNZ1 (COG0214), SNZ2 (COG0311)
